# Protein modification > phosphorylation > CK protein kinase superfamily > protein kinase (MLK)

Organism: Setaria italica
Source: MapMan bin assignment (PLAZA 5.0)

Genes assigned to this bin (7):
- Seita.2G047000
- Seita.3G114300
- Seita.3G409100
- Seita.5G140500
- Seita.5G314800
- Seita.5G335600
- Seita.9G059100

Identifier: 18.4.4.2
Parent bin: Protein modification > phosphorylation > CK protein kinase superfamily
